One subsystem of EMBL GEMs Propionispora vibrioides DSM 13305, a genome-scale metabolic model of Propionispora vibrioides DSM 13305: 9 reactions and 11 genes.
The model file names no subsystems; reactions are grouped by the subsystem or pathway that their identifiers have in BiGG, VMH, KEGG or MetaCyc, so a group may be only a fragment of its pathway.

reaction | equation | compartment | EC | gene rule | PMID
Alanine racemase | L-Alanine ⇌ D-Alanine | cytosol | 5.1.1.1 | WP_091749605.1 | -
L-alanine transaminase | 2-Oxoglutarate + L-Alanine ⇌ L-Glutamate + Pyruvate | cytosol | 2.6.1.2 | WP_091743713.1 or WP_091744743.1 | -
Aspartate transaminase | 2-Oxoglutarate + L-Aspartate ⇌ L-Glutamate + Oxaloacetate | cytosol | 2.6.1.1 | WP_091743713.1 or WP_091743760.1 or WP_091747392.1 or WP_091748422.1 or WP_091751683.1 | -
L-asparaginase | L-Asparagine + H2O → L-Aspartate + Ammonium | periplasm | 3.5.1.38 | WP_091747614.1 | -
L-asparaginase | L-Asparagine + H2O → L-Aspartate + Ammonium | cytosol | 3.5.1.38 | WP_091747614.1 | -
Asparagine synthase (glutamine-hydrolysing) | L-Aspartate + ATP + L-Glutamine + H2O → AMP + L-Asparagine + L-Glutamate + H+ + Diphosphate | cytosol | 6.3.5.4 | WP_091747098.1 | -
Asparagine synthetase | L-Aspartate + ATP + Ammonium → AMP + L-Asparagine + H+ + Diphosphate | cytosol | 6.3.1.1 | WP_091747614.1 | -
L-aspartate oxidase | L-Aspartate + H2O + O2 → Hydrogen peroxide + Ammonium + Oxaloacetate | cytosol | 1.4.3.2 | WP_091744209.1 | -
L-aspartase | L-Aspartate → Fumarate + Ammonium | cytosol | 4.3.1.1 | WP_091750286.1 | -

Subsystem: Alanine and Aspartate Metabolism